phaeogem Schizocladia ischiensis: choline biosynthesis III
Organism: Schizocladia ischiensis
3 reactions and 8 genes.

1. CTP:choline-phosphate cytidylyltransferase
   CTP + phosphocholine + H+ -> CDP-choline + diphosphate  (cytosol)
   Genes: (S_ischiensis_contig17_4536_1) or (S_ischiensis_contig1_633_1)

2. diacylglycerol cholinephosphotransferase
   a 1,2-diacyl-sn-glycerol + CDP-choline <-> a phosphatidylcholine + CMP + H+  (cytosol)
   Genes: (S_ischiensis_contig65_17321_1) or (S_ischiensis_contig2_5796_1) or (S_ischiensis_contig2_5423_1 and S_ischiensis_contig2_5422_1) or (S_ischiensis_contig46_13395_1) or (S_ischiensis_contig65_17321_1 and S_ischiensis_contig2_5796_1)

3. N-acylphosphatidylethanolamine-specific phospholipase D
   a phosphatidylcholine + H2O -> a phosphatidate + choline + H+  (cytosol)
   Genes: S_ischiensis_contig19_5039_1

Genes: S_ischiensis_contig17_4536_1, S_ischiensis_contig1_633_1, S_ischiensis_contig19_5039_1, S_ischiensis_contig65_17321_1, S_ischiensis_contig2_5796_1, S_ischiensis_contig2_5423_1, S_ischiensis_contig2_5422_1, S_ischiensis_contig46_13395_1